RNA processing > organelle machinery > pre-mRNA splicing > plastidial RNA splicing > group-II intron splicing > cPTH splicing factor
Brachypodium distachyon, MapMan bin assignment (PLAZA 5.0)

Identifier: 16.11.4.1.1.10
Parent bin: RNA processing > organelle machinery > pre-mRNA splicing > plastidial RNA splicing > group-II intron splicing

Genes assigned to this bin (2):
- LOC100826443 (peptidyl-tRNA hydrolase, mitochondrial)
- LOC100840419 (peptidyl-tRNA hydrolase, mitochondrial)
